One subsystem of EMBL GEMs Clostridium bornimense type strain M2 40, a genome-scale metabolic model of Clostridium bornimense type strain M2 40: 20 reactions and 20 genes.
The model file names no subsystems; reactions are grouped by the subsystem or pathway that their identifiers have in BiGG, VMH, KEGG or MetaCyc, so a group may be only a fragment of its pathway.

1. Adenylosuccinate synthase, EC 6.3.4.4
   L-Aspartate + GTP + IMP => N6-(1,2-Dicarboxyethyl)-AMP + GDP + 2 H+ + Phosphate  (cytosol)
   Genes: WP_044039573.1

2. Adenylsuccinate lyase, EC 4.3.2.2
   N6-(1,2-Dicarboxyethyl)-AMP <=> AMP + Fumarate  (cytosol)
   Genes: WP_044038278.1

3. Adenylosuccinate lyase, EC 4.3.2.2
   (S)-2-[5-Amino-1-(5-phospho-D-ribosyl)imidazole-4-carboxamido]succinate <=> 5-Amino-1-(5-Phospho-D-ribosyl)imidazole-4-carboxamide + Fumarate  (cytosol)
   Genes: WP_044038278.1

4. Phosphoribosylaminoimidazolecarboxamide formyltransferase, EC 2.1.2.3
   10-Formyltetrahydrofolate + 5-Amino-1-(5-Phospho-D-ribosyl)imidazole-4-carboxamide <=> 5-Formamido-1-(5-phospho-D-ribosyl)imidazole-4-carboxamide + 5,6,7,8-Tetrahydrofolate  (cytosol)
   Genes: WP_044039013.1 or WP_044040181.1

5. IMP cyclohydrolase, EC 3.5.4.10
   H2O + IMP <=> 5-Formamido-1-(5-phospho-D-ribosyl)imidazole-4-carboxamide  (cytosol)
   Genes: WP_044039013.1 or WP_044040181.1

6. Phosphoribosylglycinamide formyltransferase, EC 2.1.2.2
   10-Formyltetrahydrofolate + N1-(5-Phospho-D-ribosyl)glycinamide <=> N2-Formyl-N1-(5-phospho-D-ribosyl)glycinamide + H+ + 5,6,7,8-Tetrahydrofolate  (cytosol)
   Genes: WP_044039014.1

7. Phosphoribosylformylglycinamidine synthase, EC 6.3.5.3
   ATP + N2-Formyl-N1-(5-phospho-D-ribosyl)glycinamide + L-Glutamine + H2O => ADP + 2-(Formamido)-N1-(5-phospho-D-ribosyl)acetamidine + L-Glutamate + H+ + Phosphate  (cytosol)
   Genes: WP_044039020.1

8. Phosphoribosylaminoimidazole synthase, EC 6.3.3.1
   ATP + 2-(Formamido)-N1-(5-phospho-D-ribosyl)acetamidine => ADP + 5-amino-1-(5-phospho-D-ribosyl)imidazole + 2 H+ + Phosphate  (cytosol)
   Genes: WP_044039015.1 or WP_044040024.1

9. Aspartate carbamoyltransferase, EC 2.1.3.2
   L-Aspartate + Carbamoyl phosphate => N-Carbamoyl-L-aspartate + H+ + Phosphate  (cytosol)

10. Dihydroorotase, EC 3.5.2.3
   (S)-Dihydroorotate + H2O <=> N-Carbamoyl-L-aspartate + H+  (cytosol)
   Genes: WP_044039044.1

11. CTP synthase (glutamine), EC 6.3.4.2
   ATP + L-Glutamine + H2O + UTP => ADP + CTP + L-Glutamate + 2 H+ + Phosphate  (cytosol)
   Genes: WP_044039256.1

12. Dihydroorotic acid (menaquinone-8)
   (S)-Dihydroorotate + Menaquinone 8 => Menaquinol 8 + Orotate  (cytosol)
   Genes: WP_044039041.1 and WP_044039042.1

13. Orotate phosphoribosyltransferase, EC 2.4.2.10
   Orotidine 5'-phosphate + Diphosphate <=> Orotate + 5-Phospho-alpha-D-ribose 1-diphosphate  (cytosol)
   Genes: WP_044040255.1

14. Glutamine phosphoribosyldiphosphate amidotransferase, EC 2.4.2.14
   L-Glutamine + H2O + 5-Phospho-alpha-D-ribose 1-diphosphate => L-Glutamate + Diphosphate + 5-Phospho-beta-D-ribosylamine  (cytosol)
   Genes: WP_044039016.1

15. Phosphoribosylglycinamide synthase, EC 6.3.4.13
   ATP + Glycine + 5-Phospho-beta-D-ribosylamine <=> ADP + N1-(5-Phospho-D-ribosyl)glycinamide + H+ + Phosphate  (cytosol)
   Genes: WP_044039012.1

16. IMP dehydrogenase, EC 1.1.1.205
   H2O + IMP + Nicotinamide adenine dinucleotide => H+ + Nicotinamide adenine dinucleotide - reduced + Xanthosine 5'-phosphate  (cytosol)
   Genes: WP_044036214.1

17. GMP synthase, EC 6.3.5.2
   ATP + L-Glutamine + H2O + Xanthosine 5'-phosphate => AMP + L-Glutamate + GMP + 2 H+ + Diphosphate  (cytosol)
   Genes: WP_044036221.1

18. Guanylate kinase  GMPdATP, EC 2.7.4.8
   DATP + GMP <=> DADP + GDP  (cytosol)
   Genes: WP_044038750.1

19. Orotidine-5'-phosphate decarboxylase, EC 4.1.1.23
   H+ + Orotidine 5'-phosphate => CO2 + UMP  (cytosol)
   Genes: WP_044039043.1

20. Phosphoribosylaminoimidazolesuccinocarboxamide synthase, EC 6.3.2.6
   5-amino-1-(5-phospho-D-ribosyl)imidazole-4-carboxylate + L-Aspartate + ATP => (S)-2-[5-Amino-1-(5-phospho-D-ribosyl)imidazole-4-carboxamido]succinate + ADP + H+ + Phosphate  (cytosol)
   Genes: WP_044039017.1

Genes: WP_044038278.1, WP_044039573.1, WP_044039013.1, WP_044040181.1, WP_044039256.1, WP_044039041.1, WP_044039042.1, WP_044039044.1, WP_044039014.1, WP_044038750.1, WP_044039016.1, WP_044036221.1, WP_044036214.1, WP_044039043.1, WP_044040255.1, WP_044039012.1, WP_044039015.1, WP_044040024.1, WP_044039017.1, WP_044039020.1

Subsystem: Purine and Pyrimidine Biosynthesis